A KEGG organism pathway
Organism: Streptococcus macedonicus (Prokaryotes > Bacteria > Bacilli > Streptococcus)
Derived from the reference map by orthology, which does not show that the pathway is active here.

## Reactions
- D-Glucose 1-phosphate => UDP-glucose. UTP + D-Glucose 1-phosphate <=> Diphosphate + UDP-glucose (R00289, EC 2.7.7.9). Catalysed by UTP--glucose-1-phosphate uridylyltransferase: cap4C (SMA_2054).
- D-Ribulose 5-phosphate <=> D-Xylulose 5-phosphate (R01529, EC 5.1.3.1). Catalysed by ribulose-phosphate 3-epimerase: rpe (SMA_1900).

The pathway described above: Pentose and glucuronate interconversions - Streptococcus macedonicus
KEGG pathway smn00040
Class: Metabolism > Carbohydrate metabolism
